Organism: Methylobacterium aquaticum. Proteins placed by automatic annotation (unreviewed entries).

Sub-pathway: FMN from riboflavin (ATP route)
Step 1 of 1: riboflavin kinase (EC 2.7.1.26); FAD synthase (EC 2.7.7.2). Genes: ribF (Maq22A_c10535, A0A0C6FJU3), VP06_12965 (A0A0J6SNA5)
  riboflavin + ATP = FMN + ADP + H(+) [RHEA:14357]
  FMN + ATP + H(+) = FAD + diphosphate [RHEA:17237]

Pathway: FMN biosynthesis (cofactor biosynthesis) in Methylobacterium aquaticum.
